# Valine, leucine and isoleucine degradation - Borrelia parkeri
KEGG pathway bpak00280
Organism: Borrelia parkeri (Prokaryotes > Bacteria > Spirochaetota > Borrelia)
Derived from the reference map by orthology, which does not show that the pathway is active here.
Class: Metabolism > Amino acid metabolism

[Reactions]
Acetyl-CoA <=> Acetoacetyl-CoA. 2 Acetyl-CoA <=> CoA + Acetoacetyl-CoA (R00238, EC 2.3.1.9). Catalysed by acetyl-CoA C-acetyltransferase: X966_00535.
Acetyl-CoA + Acetoacetyl-CoA => (S)-3-Hydroxy-3-methylglutaryl-CoA. (S)-3-Hydroxy-3-methylglutaryl-CoA + CoA <=> Acetyl-CoA + H2O + Acetoacetyl-CoA (R01978, EC 2.3.3.10). Catalysed by hydroxymethylglutaryl-CoA synthase: X966_03470.
